Organism: Lysobacter concretionis Ko07 = DSM 16239. Proteins placed by automatic annotation (unreviewed entries).

Member: UDP-N-acetylglucosamine diphosphorylase (EC 2.7.7.23); glucosamine-1-phosphate N-acetyltransferase (EC 2.3.1.157). Genes: glmU (N792_12385, A0A0A0ELK2)
  N-acetyl-alpha-D-glucosamine 1-phosphate + UTP + H(+) = UDP-N-acetyl-alpha-D-glucosamine + diphosphate [RHEA:13509]
  alpha-D-glucosamine 1-phosphate + acetyl-CoA = N-acetyl-alpha-D-glucosamine 1-phosphate + CoA + H(+) [RHEA:13725]
Member: UDP-3-O-(3-hydroxymyristoyl)glucosamine N-acyltransferase (EC 2.3.1.191). Genes: lpxD (N792_04545, A0A0A0EPP5)
  a UDP-3-O-[(3R)-3-hydroxyacyl]-alpha-D-glucosamine + a (3R)-hydroxyacyl-[ACP] = a UDP-2-N,3-O-bis[(3R)-3-hydroxyacyl]-alpha-D-glucosamine + holo-[ACP] + H(+) [RHEA:53836]

Pathway: LPS lipid A biosynthesis (bacterial outer membrane biogenesis) in Lysobacter concretionis Ko07 = DSM 16239.
